# External stimuli response > carbon dioxide > sensing and signalling

Organism: Avicennia marina
Source: MapMan bin assignment (PLAZA 5.0)

External stimuli response > carbon dioxide > sensing and signalling > signal transducer kinase (HT1) (1):
MSTRG.14618

External stimuli response > carbon dioxide > sensing and signalling > signal transducer kinase (OST1) (1):
- MSTRG.20133

External stimuli response > carbon dioxide > sensing and signalling > signal transducer kinase (CBC) (2):
- MSTRG.11440
- MSTRG.23122

Identifier: 26.2.1
Parent bin: External stimuli response > carbon dioxide
Child terms with annotated genes: External stimuli response > carbon dioxide > sensing and signalling > signal transducer kinase (HT1) (1); External stimuli response > carbon dioxide > sensing and signalling > signal transducer kinase (OST1) (1); External stimuli response > carbon dioxide > sensing and signalling > signal transducer kinase (CBC) (2)
